One subsystem of EMBL GEMs Demequina aestuarii NBRC 106260, a genome-scale metabolic model of Demequina aestuarii NBRC 106260: 30 reactions.
The model file names no subsystems; reactions are grouped by the subsystem or pathway that their identifiers have in BiGG, VMH, KEGG or MetaCyc, so a group may be only a fragment of its pathway.

- L-alanine-D-glutamate-meso-2,6-diaminoheptanedioate [extracellular space] ⇌ L-alanine-D-glutamate-meso-2,6-diaminoheptanedioate [periplasm]. LalaDgluMdap (tripeptide) transport via diffusion (extracellular to periplasm), no gene assigned.
- Adenine [extracellular space] ⇌ Adenine [periplasm]. Adenine transport via diffusion (extracellular to periplasm), no gene assigned.
- N-Acetyl-D-glucosamine(anhydrous)N-Acetylmuramic acid [extracellular space] ⇌ N-Acetyl-D-glucosamine(anhydrous)N-Acetylmuramic acid [periplasm]. GlcNAc-anhMurNAc transport via diffusion (extracellular to periplasm), no gene assigned.
- L-Arabinose [extracellular space] ⇌ L-Arabinose [periplasm]. L-arabinose transport via diffusion (extracellular to periplasm), no gene assigned.
- L-Arginine [extracellular space] ⇌ L-Arginine [periplasm]. L-arginine transport via diffusion (extracellular to periplasm), no gene assigned.
- Butyrate (n-C4:0) [extracellular space] ⇌ Butyrate (n-C4:0) [periplasm]. Butyrate transport via diffusion (extracellular to periplasm), no gene assigned.
- Choline [extracellular space] ⇌ Choline [periplasm]. Choline transport via diffusion (extracellular to periplasm), no gene assigned.
- Co2+ [extracellular space] ⇌ Co2+ [periplasm]. Cobalt (Co+2) transport via diffusion (extracellular to periplasm), no gene assigned.
- D-Alanine [extracellular space] ⇌ D-Alanine [periplasm]. D-Alanine transport via diffusion (extracellular to periplasm), no gene assigned.
- Decanoate (n-C10:0) [extracellular space] ⇌ Decanoate (n-C10:0) [periplasm]. Decanoate transport via diffusion (extracellular to periplasm), no gene assigned.
- D-Lactate [extracellular space] ⇌ D-Lactate [periplasm]. D-lactate transport via diffusion (extracellular to periplasm), no gene assigned.
- Formaldehyde [extracellular space] ⇌ Formaldehyde [periplasm]. Formaldehyde transport via diffusion (extracellular to periplasm), no gene assigned.
- D-Fructose [extracellular space] ⇌ D-Fructose [periplasm]. D-fructose transport via diffusion (extracellular to periplasm), no gene assigned.
- Sn-Glycero-3-phosphoethanolamine [extracellular space] ⇌ Sn-Glycero-3-phosphoethanolamine [periplasm]. Glycero-3-phosphoethanolamine transport via diffusion (extracellular to periplasm), no gene assigned.
- Glycerophosphoglycerol [extracellular space] ⇌ Glycerophosphoglycerol [periplasm]. Glycerophoglycerol transport via diffusion (extracellular to periplasm), no gene assigned.
- D-Glucose [extracellular space] ⇌ D-Glucose [periplasm]. Glucose transport via diffusion (extracellular to periplasm), no gene assigned.
- L-Glutamine [extracellular space] ⇌ L-Glutamine [periplasm]. L-glutamine transport via diffusion (extracellular to periplasm), no gene assigned.
- L-Glutamate [extracellular space] ⇌ L-Glutamate [periplasm]. L-glutamate transport via diffusion (extracellular to periplasm), no gene assigned.
- Glycolate [extracellular space] ⇌ Glycolate [periplasm]. Glycolate transport via diffusion (extracellular to periplasm), no gene assigned.
- H2O [extracellular space] ⇌ H2O [periplasm]. H2O transport via diffusion (extracellular to periplasm), spontaneous (no gene).
- L-Histidine [extracellular space] ⇌ L-Histidine [periplasm]. L-histidine transport via diffusion (extracellular to periplasm), no gene assigned.
- Hexanoate (n-C6:0) [extracellular space] ⇌ Hexanoate (n-C6:0) [periplasm]. Hexanoate transport via diffusion (extracellular to periplasm), no gene assigned.
- L-Leucine [extracellular space] ⇌ L-Leucine [periplasm]. L-leucine transport via diffusion (extracellular to periplasm), no gene assigned.
- Magnesium [extracellular space] ⇌ Magnesium [periplasm]. Magnesium (Mg+2) transport via diffusion (extracellular to periplasm), no gene assigned.
- Ammonium [extracellular space] ⇌ Ammonium [periplasm]. Ammonia transport via diffusion (extracellular to periplasm), spontaneous (no gene).
- Octanoate (n-C8:0) [extracellular space] ⇌ Octanoate (n-C8:0) [periplasm]. Octanoate transport via diffusion (extracellular to periplasm), no gene assigned.
- Putrescine [extracellular space] ⇌ Putrescine [periplasm]. Putrescine transport via diffusion (extracellular to periplasm), no gene assigned.
- D-Ribose [extracellular space] ⇌ D-Ribose [periplasm]. Ribose transport via diffusion (extracellular to periplasm), no gene assigned.
- L-Serine [extracellular space] ⇌ L-Serine [periplasm]. L-serine transport via diffusion (extracellular to periplasm), no gene assigned.
- Uracil [extracellular space] ⇌ Uracil [periplasm]. Uracil transport via diffusion (extracellular to periplasm), no gene assigned.

Subsystem: Transport, Outer Membrane Porin